MapMan bin: Protein biosynthesis > ribosome biogenesis > small ribosomal subunit (SSU) > SSU proteome > component RPS7
Species: Dioscorea dumetorum
Database: MapMan bin assignment (PLAZA 5.0)
Identifier: 17.1.3.1.8
Parent bin: Protein biosynthesis > ribosome biogenesis > small ribosomal subunit (SSU) > SSU proteome

Genes assigned to this bin (3):
- DDU743G0099
- DDU328G0006
- DDU550G0445
